HBQ1
Organism: Homo sapiens
Evidence: text mining, prediction, high-throughput screens or automatic expansion of pathway diagrams; not curated as such by hand
Identifier: P09105
Protein name: Hemoglobin subunit theta-1

Text-mined or predicted regulation:
Transcription factors without a cited paper, each regulates transcription of HBQ1: CTCF [HOCOMOCO, JASPAR, PAZAR, DoRothEA confidence C]; EGR1, TFAP2C [PAZAR, DoRothEA confidence D]